Glutathione metabolism in Epilithonimonas hispanica

Class: Sulfur metabolism. Proteins placed by automatic annotation (unreviewed entries).

Member: glutathione gamma-glutamate hydrolase (EC 3.4.19.13); gamma-glutamyltransferase (EC 2.3.2.2). Genes: ggt (DRF58_02050, A0A3D9D496)
  an S-substituted glutathione + H2O = an S-substituted L-cysteinylglycine + L-glutamate [RHEA:59468]
  an N-terminal (5-L-glutamyl)-[peptide] + an alpha-amino acid = 5-L-glutamyl amino acid + an N-terminal L-alpha-aminoacyl-[peptide] [RHEA:23904]
  glutathione + H2O = L-cysteinylglycine + L-glutamate [RHEA:28807]
